EMBL GEMs Actinoalloteichus cyanogriseus NRRL B 2194: Inorganic Ion Transport and Metabolism
Organism: Actinoalloteichus cyanogriseus NRRL B 2194
32 reactions and 21 genes.
The model file names no subsystems; reactions are grouped by the subsystem or pathway that their identifiers have in BiGG, VMH, KEGG or MetaCyc, so a group may be only a fragment of its pathway.

- ATP [cytosol] + Cu2+ [cytosol] + H2O [cytosol] → ADP [cytosol] + H+ [cytosol] + Phosphate [cytosol] + Cu2+ [periplasm]. Copper (Cu+2) ABC transporter (periplasm) (EC 3.6.3.4), encoded by WP_026419227.1 or WP_081895410.1.
- Enterochelin + UDPglucose → H+ + UDP + Enterobactin monoglycosylated in the cytosol. Glycosyl transferase, encoded by WP_030106982.1.
- UDPglucose + Enterobactin monoglycosylated → H+ + UDP + Salmochelin-S4 in the cytosol. Glycosyl transferase, encoded by WP_030106982.1.
- Reduced FMN + Methanesulfonate + O2 → Formaldehyde + FMN + H+ + H2O + Sulfite in the cytosol. FMNH2-dependent monooxygenase (methanesulfonate) (EC 1.14.14.5), encoded by WP_026418194.1 or WP_030106440.1.
- Butanesulfonate + Reduced FMN + O2 → Butanal + FMN + H+ + H2O + Sulfite in the cytosol. FMNH2-dependent monooxygenase (butanesulfonate) (EC 1.14.14.5), encoded by WP_030106440.1.
- ATP [cytosol] + H2O [cytosol] + Fe2+ [periplasm] → ADP [cytosol] + Fe2+ [cytosol] + H+ [cytosol] + Phosphate [cytosol]. Iron (II) transport via ABC system (periplasm), encoded by WP_026418559.1 or WP_030105364.1.
- Fe2+ [periplasm] + H+ [periplasm] → Fe2+ [cytosol] + H+ [cytosol]. Iron (II) transport in via proton symport (periplasm), encoded by WP_030147016.1.
- Enterochelin [periplasm] + H+ [periplasm] → H+ [cytosol] + Enterochelin [extracellular space]. Enterochelin transport (secretion periplasm), encoded by WP_030104605.1.
- 4 Fe2+ + 4 H+ + O2 → 4 Fe3+ + 2 H2O in the periplasm. Ferroxidase (EC 1.16.3.1), encoded by WP_081893427.1 or WP_081893428.1.
- Hydrogen sulfide + 2 O2 → 2 H+ + Sulfate in the cytosol. Hydrogen sulfide oxidation, no gene assigned.
- ATP [cytosol] + H2O [cytosol] + Hg2+ [cytosol] → ADP [cytosol] + H+ [cytosol] + Phosphate [cytosol] + Hg2+ [periplasm]. Mercury (Hg+2) ABC transporter (periplasm), encoded by WP_026419227.1 or WP_081895410.1.
- ATP [cytosol] + H2O [cytosol] + Magnesium [periplasm] → ADP [cytosol] + H+ [cytosol] + Magnesium [cytosol] + Phosphate [cytosol]. Magnesium (Mg+2) ABC transporter (ubtake, periplasm) (EC 3.6.3.2), encoded by WP_026417072.1 or WP_030105045.1 or WP_030107466.1.
- Mn2+ [cytosol] + H+ [periplasm] → H+ [cytosol] + Mn2+ [periplasm]. Manganese (Mn+2) transport out via proton antiport (periplasm), encoded by WP_051712959.1.
- Sodium [cytosol] + H+ [periplasm] → H+ [cytosol] + Sodium [periplasm]. Sodium transport out via proton antiport (cytoplasm to periplasm), encoded by WP_030227541.1 or WP_030229093.1.
- Ammonium [periplasm] ⇌ Ammonium [cytosol]. Ammonia reversible transport (periplasm), spontaneous (no gene).
- O2 [periplasm] ⇌ O2 [cytosol]. O2 transport via diffusion (periplasm), spontaneous (no gene).
- H+ [periplasm] + Phosphate [periplasm] ⇌ H+ [cytosol] + Phosphate [cytosol]. Phosphate reversible transport via symport (periplasm), no gene assigned.
- H+ [periplasm] + Salmochelin-S4 [periplasm] → H+ [cytosol] + Salmochelin-S4 [extracellular space]. Salmochelin S4 transport secretion periplasm, no gene assigned.
- ATP [cytosol] + Cadmium [cytosol] + H2O [cytosol] → ADP [cytosol] + H+ [cytosol] + Phosphate [cytosol] + Cadmium [periplasm]. Cadmium (Cd+2) ABC transporter (periplasm) (EC 3.6.3.46), encoded by WP_026419227.1 or WP_081895410.1.
- Cadmium [periplasm] → Cadmium [cytosol]. Cadmium (+2) transport in via permease (no H+), no gene assigned.
- Cadmium [cytosol] + H+ [periplasm] → H+ [cytosol] + Cadmium [periplasm]. Cadmium (Cd+2) transport out via proton antiport (periplasm), encoded by WP_051712959.1.
- ATP [cytosol] + Co2+ [cytosol] + H2O [cytosol] → ADP [cytosol] + H+ [cytosol] + Phosphate [cytosol] + Co2+ [periplasm]. Cobalt (Co+2) ABC transporter (periplasm), encoded by WP_026419227.1 or WP_081895410.1.
- Co2+ [periplasm] → Co2+ [cytosol]. Cobalt transport in via permease (no H+), no gene assigned.
- Co2+ [cytosol] + H+ [periplasm] → H+ [cytosol] + Co2+ [periplasm]. Cobalt (Co+2) transport out via proton antiport (periplasm), encoded by WP_051712959.1.
- H+ [periplasm] + Potassium [periplasm] → H+ [cytosol] + Potassium [cytosol]. Potassium transport in via proton symport (periplasm), encoded by WP_026417257.1.
- Potassium [cytosol] + H+ [periplasm] → H+ [cytosol] + Potassium [periplasm]. Potassium transport out via proton antiport (periplasm), encoded by WP_030229093.1.
- ATP [cytosol] + H2O [cytosol] + Nickel [cytosol] → ADP [cytosol] + H+ [cytosol] + Phosphate [cytosol] + Nickel [periplasm]. Nickle (Ni+2) ABC transporter (periplasm) (EC 3.6.3.24), encoded by WP_026419227.1 or WP_081895410.1.
- Nickel [periplasm] → Nickel [cytosol]. Nickel (+2) transport in via permease (no H+), no gene assigned.
- Nickel [cytosol] + H+ [periplasm] → H+ [cytosol] + Nickel [periplasm]. Nickle (Ni+2) transport out via proton antiport (periplasm), encoded by WP_051712959.1.
- ATP [cytosol] + H2O [cytosol] + Zinc [cytosol] → ADP [cytosol] + H+ [cytosol] + Phosphate [cytosol] + Zinc [periplasm]. Zinc (Zn+2) ABC transporter, efflux (periplasm) (EC 3.6.3.5), encoded by WP_026419227.1 or WP_081895410.1.
- ATP [cytosol] + H2O [cytosol] + Zinc [periplasm] → ADP [cytosol] + H+ [cytosol] + Phosphate [cytosol] + Zinc [cytosol]. Zinc (Zn+2) transport via ABC system (periplasm) (EC 3.6.3.5), encoded by WP_026417578.1 and WP_030105132.1 and WP_030106160.1.
- Zinc [cytosol] + H+ [periplasm] → H+ [cytosol] + Zinc [periplasm]. Zinc (Zn+2) transport out via proton antiport (periplasm), encoded by WP_051712959.1.

Genes: WP_026419227.1, WP_081895410.1, WP_051712959.1, WP_030106982.1, WP_026418194.1, WP_030106440.1, WP_026418559.1, WP_030105364.1, WP_030147016.1, WP_030104605.1, WP_081893427.1, WP_081893428.1, WP_026417257.1, WP_030229093.1, WP_026417072.1, WP_030105045.1, WP_030107466.1, WP_030227541.1, WP_026417578.1, WP_030105132.1, WP_030106160.1